Cellular respiration > oxidative phosphorylation > ATP synthase complex > membrane MF0 subcomplex > subunit ATP6
Schrenkiella parvula, MapMan bin assignment (PLAZA 5.0)

Identifier: 2.4.6.1.7
Parent bin: Cellular respiration > oxidative phosphorylation > ATP synthase complex > membrane MF0 subcomplex

Genes assigned to this bin (2):
- Sp5g15250
- Sp6g21320
